Organism: Mus musculus
Source: Rat Genome Database disease ontology annotations
Evidence codes: ISO sequence orthology

Genes annotated directly (1):
- Stab1 (stabilin 1): ISO from OMIM; ISO from ClinVar PMID:25741868

Disease: ISOLATED HYPERFERRITINEMIA
This disease is an autosomal recessive condition characterized by increased serum ferritin levels in the absence of iron overload or other clinical symptoms.
Identifier: DOID:9008122
Synonyms: HRFT
Parent terms: is a Hyperferritinemia
